Protein biosynthesis > ribosome biogenesis > small ribosomal subunit (SSU) > SSU proteome > component RPS3
Aegilops tauschii, MapMan bin assignment (PLAZA 5.0)

Identifier: 17.1.3.1.3
Parent bin: Protein biosynthesis > ribosome biogenesis > small ribosomal subunit (SSU) > SSU proteome

Genes assigned to this bin (2):
- AET2Gv20357800
- AET7Gv20718100
